Organism: Marinithermofilum abyssi. Proteins placed by automatic annotation (unreviewed entries).

Sub-pathway: D-glyceraldehyde 3-phosphate and acetaldehyde from 2-deoxy-alpha-D-ribose 1-phosphate
Step 2 of 2: deoxyribose-phosphate aldolase (EC 4.1.2.4). Genes: deoC (GCM10011571_15060, A0A8J2Y944)
  2-deoxy-D-ribose 5-phosphate = D-glyceraldehyde 3-phosphate + acetaldehyde [RHEA:12821]

Pathway: 2-deoxy-D-ribose 1-phosphate degradation (carbohydrate degradation) in Marinithermofilum abyssi.
